Organism: Lotus japonicus
Source: MapMan bin assignment (MapMan store resource 543)

Genes assigned to this bin (1):
- lotjagi4g1v0228400

MapMan bin: Protein homeostasis > autophagy > phagophore expansion > ATG8-binding cargo receptor activities > cargo receptor protein (NBR1)
Identifier: 19.3.3.1.2
Parent bin: Protein homeostasis > autophagy > phagophore expansion > ATG8-binding cargo receptor activities
